# Cell cycle organisation > organellar DNA replication > genome stability maintenance > RecA-activity modulator (RecX)

Organism: Lotus japonicus
Source: MapMan bin assignment (PLAZA 5.0)

Genes assigned to this bin (1):
- LjContig00081g0022778

Identifier: 13.5.8.3
Parent bin: Cell cycle organisation > organellar DNA replication > genome stability maintenance
